Tet2
Organism: Mus musculus (translated from human by orthology)
Modification: phosphorylation
Evidence: text mining, prediction, high-throughput screens or automatic expansion of pathway diagrams; not curated as such by hand; the effect may be indirect

Proteins and sites reported downstream:
1. Tet2: Ser97 [REACH; PMID 30193945]